Starch and sucrose metabolism in Alistipes onderdonkii ERR1204041
Subsystem of AGORA2 Alistipes onderdonkii ERR1204041, a genome-scale metabolic model of Alistipes onderdonkii ERR1204041, version 2.01. It holds 10 reactions and 12 genes.

- Maltose + maltotriose => D-glucose + Maltotetraose in the cytosol. Amylomaltase (maltotriose) (EC 2.4.1.25), encoded by ERR1204041.contigs.RAST.CDS.2936. MetaNetX MNXR94163.
- H2O + alpha-Methyl-D-glucoside <=> D-glucose + methanol in the cytosol. beta-glucosidase (methyl-alpha-D-glucoside) (EC 3.2.1.21), encoded by ERR1204041.contigs.RAST.CDS.786 or ERR1204041.contigs.RAST.CDS.1451 or ERR1204041.contigs.RAST.CDS.1454 or ERR1204041.contigs.RAST.CDS.1450. MetaNetX MNXR94312.
- H2O + beta-Methylglucoside <=> D-glucose + methanol in the cytosol. beta-glucosidase (EC 3.2.1.21), encoded by ERR1204041.contigs.RAST.CDS.1454 or ERR1204041.contigs.RAST.CDS.1451 or ERR1204041.contigs.RAST.CDS.1450 or ERR1204041.contigs.RAST.CDS.786. MetaNetX MNXR94313.
- Maltose + Maltotetraose => D-glucose + maltopentaose in the cytosol. Amylomaltase (maltotetraose) (EC 2.4.1.25), encoded by ERR1204041.contigs.RAST.CDS.2936. MetaNetX MNXR94164.
- Maltose + maltopentaose => D-glucose + Maltohexaose in the cytosol. Amylomaltase (maltopentaose) (EC 2.4.1.25), encoded by ERR1204041.contigs.RAST.CDS.2936. MetaNetX MNXR94165.
- Maltose + Maltohexaose => D-glucose + maltoheptaose in the cytosol. Amylomaltase (maltohexaose) (EC 2.4.1.25), encoded by ERR1204041.contigs.RAST.CDS.2936. MetaNetX MNXR94166.
- cellobiose + H2O => 2 D-glucose in the cytosol. 1,4-beta-D-Glucan glucohydrolase (EC 3.2.1.21), encoded by ERR1204041.contigs.RAST.CDS.786 or ERR1204041.contigs.RAST.CDS.1451 or ERR1204041.contigs.RAST.CDS.1454 or ERR1204041.contigs.RAST.CDS.1450. MetaNetX MNXR6106.
- Glycogen + phosphate => D-Glucose 1-phosphate in the cytosol. glycogen phosphorylase, encoded by ERR1204041.contigs.RAST.CDS.1069. MetaNetX MNXR93939.
- H2O + Maltose => 2 D-glucose in the cytosol. Alpha-Glucosidase (EC 3.2.1.20), encoded by ERR1204041.contigs.RAST.CDS.2009 or ERR1204041.contigs.RAST.CDS.1447 or ERR1204041.contigs.RAST.CDS.1515 or ERR1204041.contigs.RAST.CDS.2176 or ERR1204041.contigs.RAST.CDS.551. KEGG R00028; MetaNetX MNXR101350.
- H2O + Trehalose => 2 D-glucose in the cytosol. Alpha, Alpha-Trehalase (EC 3.2.1.28), encoded by ERR1204041.contigs.RAST.CDS.2182. KEGG R06103; MetaNetX MNXR95163.